Protoporphyrin-IX biosynthesis in Conexibacter woesei DSM 14684

Class: Porphyrin-containing compound metabolism. Proteins placed by automatic annotation (unreviewed entries).

Sub-pathway: 5-aminolevulinate from L-glutamyl-tRNA(Glu)
Step 1 of 2: glutamyl-tRNA reductase (EC 1.2.1.70). Genes: hemA (Cwoe_5878, D3F2Z7)
  (S)-4-amino-5-oxopentanoate + tRNA(Glu) + NADP(+) = L-glutamyl-tRNA(Glu) + NADPH + H(+) [RHEA:12344]
Step 2 of 2: glutamate-1-semialdehyde 2,1-aminomutase (EC 5.4.3.8). Genes: hemL (Cwoe_5930, D3F3V5)
  (S)-4-amino-5-oxopentanoate = 5-aminolevulinate [RHEA:14265]

Sub-pathway: coproporphyrinogen-III from 5-aminolevulinate
Step 1 of 4: porphobilinogen synthase (EC 4.2.1.24). Genes: Cwoe_5932 (D3F3V7)
  2 5-aminolevulinate = porphobilinogen + 2 H2O + H(+) [RHEA:24064]
Step 2 of 4: hydroxymethylbilane synthase (EC 2.5.1.61). Genes: hemC (Cwoe_5879, D3F2Z8)
  4 porphobilinogen + H2O = hydroxymethylbilane + 4 NH4(+) [RHEA:13185]
